One subsystem of EMBL GEMs Herbiconiux ginsengi CGMCC 4 3491, a genome-scale metabolic model of Herbiconiux ginsengi CGMCC 4 3491: 3 reactions and 2 genes.
The model file names no subsystems; reactions are grouped by the subsystem or pathway that their identifiers have in BiGG, VMH, KEGG or MetaCyc, so a group may be only a fragment of its pathway.

1. 5 carboxymethyl 2 hydroxymuconate delta isomerase, EC 5.3.3.10
   5-Carboxymethyl-2-hydroxymuconate => 5-Carboxy-2-oxohept-3-enedioate  (cytosol)

2. 2-hydroxyhepta-2,4-diene-1,7-dioate isomerase
   2-Hydroxyhepta-2-4-dienedioate <=> 2-Oxohept-3-ene-1,7-dioate  (cytosol)
   Genes: WP_092555090.1

3. 2-oxo-hept-3-ene-1,7-dioate hydratase, EC 4.2.1.-
   H2O + 2-Oxohept-3-ene-1,7-dioate => 2,4-Dihydroxyhept-2-enedioate  (cytosol)
   Genes: WP_092557119.1

Genes: WP_092555090.1, WP_092557119.1

Subsystem: Tyrosine metabolism